Organism: Allostreptomyces psammosilenae. Proteins placed by automatic annotation (unreviewed entries).

Member: glutamate--cysteine ligase (EC 6.3.2.2). Genes: egtA (FHU37_003333, A0A852ZYS9)
  L-cysteine + L-glutamate + ATP = gamma-L-glutamyl-L-cysteine + ADP + phosphate + H(+) [RHEA:13285]
Member: L-histidine N(alpha)-methyltransferase (EC 2.1.1.44). Genes: egtD (FHU37_003330, A0A852ZXC7)
  L-histidine + 3 S-adenosyl-L-methionine = hercynine + 3 S-adenosyl-L-homocysteine + 3 H(+) [RHEA:38471]
Member: gamma-glutamyl hercynylcysteine S-oxide synthase (EC 1.14.99.50). Genes: egtB (FHU37_003332, A0A852ZVY5)
  gamma-L-glutamyl-L-cysteine + hercynine + O2 = gamma-L-glutamyl-hercynylcysteine S-oxide + H2O [RHEA:42672]
Member: gamma-glutamyl hercynylcysteine S-oxide hydrolase (EC 3.5.1.118). Genes: egtC (FHU37_003331, A0A853A768)
  gamma-L-glutamyl-hercynylcysteine S-oxide + H2O = S-(hercyn-2-yl)-L-cysteine S-oxide + L-glutamate [RHEA:42684]

Pathway: ergothioneine biosynthesis (amino-acid biosynthesis) in Allostreptomyces psammosilenae.
